Na+-translocating Fd:NADH oxidoreductase in Candidatus Tenderia electrophaga

Genome GCA_001447805.1 (Gammaproteobacteria); 5 of 6 orthologous groups present.

- RnfA, Na+-translocating ferredoxin:NAD+ oxidoreductase RNF, RnfA subunit (COG4657; EC 7.2.1.2): Tel_04680 (ALP52498.1, 193 aa)
  2 reduced [2Fe-2S]-[ferredoxin] + Na(+)(in) + NAD(+) + H(+) = 2 oxidized [2Fe-2S]-[ferredoxin] + Na(+)(out) + NADH
- RnfB, Na+-translocating ferredoxin:NAD+ oxidoreductase RNF, RnfB subunit (COG2878; EC 7.2.1.2): Tel_04675 (ALP52497.1, 188 aa)
  2 reduced [2Fe-2S]-[ferredoxin] + Na(+)(in) + NAD(+) + H(+) = 2 oxidized [2Fe-2S]-[ferredoxin] + Na(+)(out) + NADH
- RnfD, Na+-translocating ferredoxin:NAD+ oxidoreductase  RNF, RnfD subunit (COG4658; EC 7.2.1.2): Tel_04665 (ALP52496.1, 344 aa)
  2 reduced [2Fe-2S]-[ferredoxin] + Na(+)(in) + NAD(+) + H(+) = 2 oxidized [2Fe-2S]-[ferredoxin] + Na(+)(out) + NADH
- RnfE, Na+-translocating ferredoxin:NAD+ oxidoreductase  RNF, RnfE subunit (COG4660; EC 7.2.1.2): Tel_04655 (ALP52495.1, 233 aa)
  2 reduced [2Fe-2S]-[ferredoxin] + Na(+)(in) + NAD(+) + H(+) = 2 oxidized [2Fe-2S]-[ferredoxin] + Na(+)(out) + NADH
- RnfG, Na+-translocating ferredoxin:NAD+ oxidoreductase RNF, RnfG subunit (COG4659; EC 7.2.1.2): Tel_04660 (ALP54736.1, 217 aa)
  2 reduced [2Fe-2S]-[ferredoxin] + Na(+)(in) + NAD(+) + H(+) = 2 oxidized [2Fe-2S]-[ferredoxin] + Na(+)(out) + NADH
Not found in this genome: RnfC (COG4656)
